Pathway: Atrazine degradation - Microchaete diplosiphon
KEGG pathway mdp00791
Organism: Microchaete diplosiphon (Prokaryotes > Bacteria > Cyanobacteriota > Microchaete)
Genes are placed on KEGG's reference pathway by orthology. The organism may not use every step.
Only part of this genome's gene assignments is listed here.
Class: Metabolism > Xenobiotics biodegradation and metabolism

Reactions:
* Urea => CO2. Urea + H2O <=> CO2 + 2 Ammonia (R00131, EC 3.5.1.5). Catalysed by urease subunit alpha: NIES3275_29630; urease subunit beta: NIES3275_29650; urease subunit gamma: ureA (NIES3275_29660).
* Urea => HCO3-. Urea + 2 H2O <=> HCO3- + 2 Ammonia (R13420, EC 3.5.1.5). Catalysed by urease subunit alpha: NIES3275_29630; urease subunit beta: NIES3275_29650; urease subunit gamma: ureA.
